Pathway: Carbapenem biosynthesis - Methanohalophilus halophilus
KEGG pathway mhaz00332
Organism: Methanohalophilus halophilus (Prokaryotes > Archaea > Methanobacteriota > Methanohalophilus)
The steps and any description are KEGG's general ones. This genome's genes are matched to them by orthology.
Class: Metabolism > Biosynthesis of other secondary metabolites

Carbapenems are broad-spectrum beta-lactam antibiotics, which are often considered as the antibiotics of last resort. A naturally occurring carbapenem, thienamycin, was first discovered in Streptomyces cattleya. This diagram shows how a simple carbapenem, carbapenem-3-carboxylate, is synthesized from malonyl-CoA and pyrroline-5-carboxylate. For structurally complex carbapenems, such as thienamycin, olivanic acid, epi-thienamycin and carbapenems of the OA-6129 group, uncertainty remains about the mechanism and timing for the inversion of the C-5 carbapenam bridgehead, the desaturation of the C-2/C-3 bond and the attachment of the C-2 and C-6 side chains.

## Reactions
* L-Glutamate => L-Glutamyl 5-phosphate. ATP + L-Glutamate <=> ADP + L-Glutamyl 5-phosphate (R00239, EC 2.7.2.11). Catalysed by glutamate 5-kinase: BHR79_00320.
* L-Glutamyl 5-phosphate => L-Glutamate 5-semialdehyde. L-Glutamate 5-semialdehyde + Orthophosphate + NADP+ <=> L-Glutamyl 5-phosphate + NADPH + H+ (R03313, EC 1.2.1.41). Catalysed by glutamate-5-semialdehyde dehydrogenase: BHR79_00315.
